Organism: Brooklawnia sp. SH051, genome GCF_030297015.1 (Actinomycetota); 6 of 9 orthologous groups of one pathway present.

- SecA, Preprotein translocase subunit SecA (COG0653): QUE25_RS13620 (WP_286268579.1, 953 aa)
- SecE, Preprotein translocase subunit SecE (COG0690): QUE25_RS10835 (WP_286264864.1, 163 aa)
- SecY, Preprotein translocase subunit SecY (COG0201): QUE25_RS11025 (WP_286264949.1, 437 aa)
- Srp, Signal recognition particle GTPase Srp/Ffh (COG0541): QUE25_RS01960 (WP_286267062.1, 521 aa)
- FtsY, Signal recognition particle GTPase FtsY (COG0552): QUE25_RS01965 (WP_286267064.1, 403 aa)
- YidC, Membrane protein insertase Oxa1/YidC/SpoIIIJ (COG0706): QUE25_RS06955 (WP_286268409.1, 363 aa)
Not found in this genome: SecB (COG1952), SecG (COG1314), Oxa1 (COG1422)

Pathway or system: Sec pathway.
